L-arginine biosynthesis in Kribbella antibiotica

Class: Amino-acid biosynthesis. Proteins placed by automatic annotation (unreviewed entries).

Sub-pathway: N(2)-acetyl-L-ornithine from L-glutamate
Step 1 of 4: amino-acid N-acetyltransferase (EC 2.3.1.1); glutamate N-acetyltransferase (EC 2.3.1.35). Genes: argJ (E1263_20720, A0A4R4ZHN0)
  L-glutamate + acetyl-CoA = N-acetyl-L-glutamate + CoA + H(+) [RHEA:24292]
  N(2)-acetyl-L-ornithine + L-glutamate = N-acetyl-L-glutamate + L-ornithine [RHEA:15349]
Step 2 of 4: acetylglutamate kinase (EC 2.7.2.8). Genes: argB (E1263_20715, A0A4R4ZMI3)
  N-acetyl-L-glutamate + ATP = N-acetyl-L-glutamyl 5-phosphate + ADP [RHEA:14629]
Step 3 of 4: N-acetyl-gamma-glutamyl-phosphate reductase (EC 1.2.1.38). Genes: argC (E1263_27395, A0A4R4Z7K6), argC (E1263_20725, A0A4R4ZJV3)
  N-acetyl-L-glutamate 5-semialdehyde + phosphate + NADP(+) = N-acetyl-L-glutamyl 5-phosphate + NADPH + H(+) [RHEA:21588]
Step 4 of 4: acetylornithine transaminase (EC 2.6.1.11). Genes: argD (E1263_20710, A0A4R4ZHE7)
  N(2)-acetyl-L-ornithine + 2-oxoglutarate = N-acetyl-L-glutamate 5-semialdehyde + L-glutamate [RHEA:18049]

Sub-pathway: carbamoyl phosphate from bicarbonate
Step 1 of 1: carbamoyl-phosphate synthase (glutamine-hydrolyzing) (EC 6.3.5.5). Genes: carA (E1263_08470, A0A4R4ZQH1)
  hydrogencarbonate + L-glutamine + 2 ATP + H2O = carbamoyl phosphate + L-glutamate + 2 ADP + phosphate + 2 H(+) [RHEA:18633]
  L-glutamine + H2O = L-glutamate + NH4(+) [RHEA:15889]
Step 1 of 1: carbamoyl-phosphate synthase (glutamine-hydrolyzing) (EC 6.3.5.5); carbamoyl-phosphate synthase (ammonia) (EC 6.3.4.16). Genes: carB (E1263_08475, A0A4R4ZVP5)
  hydrogencarbonate + L-glutamine + 2 ATP + H2O = carbamoyl phosphate + L-glutamate + 2 ADP + phosphate + 2 H(+) [RHEA:18633]
  hydrogencarbonate + NH4(+) + 2 ATP = carbamoyl phosphate + 2 ADP + phosphate + 2 H(+) [RHEA:18029]

Sub-pathway: L-arginine from L-ornithine and carbamoyl phosphate
Step 2 of 3: argininosuccinate synthase (EC 6.3.4.5). Genes: argG (E1263_13870, A0A4R4ZRW0)
  L-citrulline + L-aspartate + ATP = 2-(N(omega)-L-arginino)succinate + AMP + diphosphate + H(+) [RHEA:10932]
Step 3 of 3: argininosuccinate lyase (EC 4.3.2.1). Genes: argH (E1263_20685, A0A4R4ZJ36)
  2-(N(omega)-L-arginino)succinate = fumarate + L-arginine [RHEA:24020]

Not placed at a step:
Other members. Genes: argR (E1263_20700, A0A4R4ZKF2)
